Organism: Nocardia mangyaensis. Proteins placed by automatic annotation (unreviewed entries).

Sub-pathway: FAD from FMN
Step 1 of 1: FAD synthase (EC 2.7.7.2); riboflavin kinase (EC 2.7.1.26). Genes: BOX37_21030 (A0A1J0VVG2)
  FMN + ATP + H(+) = FAD + diphosphate [RHEA:17237]
  riboflavin + ATP = FMN + ADP + H(+) [RHEA:14357]

Pathway: FAD biosynthesis (cofactor biosynthesis) in Nocardia mangyaensis.
